Organism: Nostoc PCC 7120 FACHB-418, genome GCF_000009705.1 (Cyanobacteriota); 8 of 12 orthologous groups of one pathway present.

- ribA, GTP cyclohydrolase II (COG0807; EC 3.5.4.25): PCC7120DELTA_RS19405 (WP_269083605.1, 573 aa)
- ArfB, 2-amino-5-formylamino-6-ribosylaminopyrimidin-4-one 5'-monophosphate deformylase (COG1402; EC 3.5.1.102): PCC7120DELTA_RS08700 (WP_010995546.1, 262 aa), PCC7120DELTA_RS23110 (WP_010998421.1, 249 aa)
- RibD1, Diaminohydroxyphosphoribosylaminopyrimidine deaminase (COG0117; EC 3.5.4.26): PCC7120DELTA_RS02385 (WP_010994259.1, 396 aa)
- RibD2, 5-amino-6-(5-phosphoribosylamino)uracil reductase (COG1985; EC 1.1.1.193): PCC7120DELTA_RS02385 (WP_010994259.1, 396 aa), PCC7120DELTA_RS22250 (WP_010998243.1, 227 aa)
- RibB, 3,4-dihydroxy-2-butanone 4-phosphate synthase (COG0108; EC 4.1.99.12): PCC7120DELTA_RS19405 (WP_269083605.1, 573 aa)
- RibE, 6,7-dimethyl-8-ribityllumazine synthase (COG0054; EC 2.5.1.78): PCC7120DELTA_RS21675 (WP_010998133.1, 190 aa)
- RibC, Riboflavin synthase (COG0307; EC 2.5.1.9): PCC7120DELTA_RS27840 (WP_010999382.1, 219 aa)
- RibF1, FAD synthase (COG0196; EC 2.7.7.2): PCC7120DELTA_RS25850 (WP_231865491.1, 352 aa)
Not found in this genome: gch3 (COG2429), RibCA (COG1731), RifK (COG1339), RibL (COG0615)

Pathway or system: Riboflavin/FAD biosynthesis.
